Organism: Bacillus mycoides. Proteins placed by automatic annotation (unreviewed entries).

Sub-pathway: L-isoleucine from 2-oxobutanoate
Step 3 of 4: dihydroxy-acid dehydratase (EC 4.2.1.9). Genes: ilvD (H9NL40)
  (2R)-2,3-dihydroxy-3-methylbutanoate = 3-methyl-2-oxobutanoate + H2O [RHEA:24809]

Pathway: L-isoleucine biosynthesis (amino-acid biosynthesis) in Bacillus mycoides.
